Organism: Zea mays
Source: MapMan bin assignment (PLAZA 5.0)

Component MSI1 (1):
- LOC542545 (MSI type nucleosome/chromatin assembly factor C)

Component FIE (2):
LOC542075, LOC542076

Component EMF2/VRN2/FIS2 (2):
- LOC542512 (VEF family protein)
- LOC100274131 (uncharacterized LOC100274131)

Catalytic component CLF/SWN/MEA (3):
- LOC541954 (enhancer of zeste 1)
- LOC541955 (enhancer of zeste 3)
- LOC542659 (enhancer of zeste 2)

MapMan bin: Chromatin organisation > post-translational histone modification > histone lysine methylation > class-I histone methyltransferase activities > PRC2 histone methylation complex > VRN/FIS/EMF core subcomplexes
Identifier: 12.3.3.2.1.1
Parent bin: Chromatin organisation > post-translational histone modification > histone lysine methylation > class-I histone methyltransferase activities > PRC2 histone methylation complex
Child terms with annotated genes: Chromatin organisation > post-translational histone modification > histone lysine methylation > class-I histone methyltransferase activities > PRC2 histone methylation complex > VRN/FIS/EMF core subcomplexes > component MSI1 (1); Chromatin organisation > post-translational histone modification > histone lysine methylation > class-I histone methyltransferase activities > PRC2 histone methylation complex > VRN/FIS/EMF core subcomplexes > component FIE (2); Chromatin organisation > post-translational histone modification > histone lysine methylation > class-I histone methyltransferase activities > PRC2 histone methylation complex > VRN/FIS/EMF core subcomplexes > component EMF2/VRN2/FIS2 (2); Chromatin organisation > post-translational histone modification > histone lysine methylation > class-I histone methyltransferase activities > PRC2 histone methylation complex > VRN/FIS/EMF core subcomplexes > catalytic component CLF/SWN/MEA (3)
